A KEGG organism pathway
Organism: Sulfolobus acidocaldarius SUSAZ (Prokaryotes > Archaea > Thermoproteota > Sulfolobus)
The steps and any description are KEGG's general ones. This genome's genes are matched to them by orthology.

Reaction sequence 1
Step 1: Acetyl-CoA <=> Acetoacetyl-CoA. 2 Acetyl-CoA <=> CoA + Acetoacetyl-CoA (R00238, EC 2.3.1.9). Catalysed by acetyl-CoA C-acetyltransferase: SUSAZ_04425, SUSAZ_05235, SUSAZ_06510, SUSAZ_08215, SUSAZ_10150, SUSAZ_10465, SUSAZ_10470, SUSAZ_10750.
Step 2: Acetoacetyl-CoA + Acetyl-CoA => (S)-3-Hydroxy-3-methylglutaryl-CoA. (S)-3-Hydroxy-3-methylglutaryl-CoA + CoA <=> Acetyl-CoA + H2O + Acetoacetyl-CoA (R01978, EC 2.3.3.10). Catalysed by hydroxymethylglutaryl-CoA synthase: SUSAZ_06515.
Step 3: (S)-3-Hydroxy-3-methylglutaryl-CoA => (R)-Mevalonate. (R)-Mevalonate + CoA + 2 NADP+ <=> (S)-3-Hydroxy-3-methylglutaryl-CoA + 2 NADPH + 2 H+ (R02082, EC 1.1.1.34). Catalysed by hydroxymethylglutaryl-CoA reductase (NADPH): SUSAZ_06500.
Step 4: (R)-Mevalonate => (R)-5-Phosphomevalonate. ATP + (R)-Mevalonate <=> ADP + (R)-5-Phosphomevalonate (R02245, EC 2.7.1.36). Catalysed by mevalonate kinase: SUSAZ_11140.
Step 5: (R)-5-Phosphomevalonate => (R)-5-Diphosphomevalonate. ATP + (R)-5-Phosphomevalonate <=> ADP + (R)-5-Diphosphomevalonate (R03245, EC 2.7.4.2). Catalysed by phosphomevalonate kinase: SUSAZ_05935.
Step 6: (R)-5-Diphosphomevalonate => Isopentenyl diphosphate. ATP + (R)-5-Diphosphomevalonate <=> ADP + Orthophosphate + Isopentenyl diphosphate + CO2 (R01121, EC 4.1.1.33). Catalysed by diphosphomevalonate decarboxylase: SUSAZ_05940.
Step 7: Isopentenyl diphosphate <=> Dimethylallyl diphosphate (R01123, EC 5.3.3.2). Catalysed by isopentenyl-diphosphate Delta-isomerase: SUSAZ_00435.

Reaction sequence 2
Step 1: Dimethylallyl diphosphate + Isopentenyl diphosphate => Geranyl diphosphate. Dimethylallyl diphosphate + Isopentenyl diphosphate <=> Diphosphate + Geranyl diphosphate (R01658, EC 2.5.1.1). Catalysed by geranylgeranyl diphosphate synthase, type I: SUSAZ_00445.
Step 2: Geranyl diphosphate + Isopentenyl diphosphate => trans,trans-Farnesyl diphosphate. Geranyl diphosphate + Isopentenyl diphosphate <=> Diphosphate + trans,trans-Farnesyl diphosphate (R02003, EC 2.5.1.10). Catalysed by geranylgeranyl diphosphate synthase, type I: SUSAZ_00445.
Step 3: trans,trans-Farnesyl diphosphate + Isopentenyl diphosphate => Geranylgeranyl diphosphate. trans,trans-Farnesyl diphosphate + Isopentenyl diphosphate <=> Diphosphate + Geranylgeranyl diphosphate (R02061, EC 2.5.1.29). Catalysed by geranylgeranyl diphosphate synthase, type I: SUSAZ_00445.

Further reactions
* trans-Anhydromevalonate 5-phosphate => Isopentenyl phosphate. trans-Anhydromevalonate 5-phosphate <=> Isopentenyl phosphate + CO2 (R12895, EC 4.1.1.126). Catalysed by flavin prenyltransferase: SUSAZ_03890.
* Geranylgeranyl diphosphate => all-trans-Hexaprenyl diphosphate. Geranylgeranyl diphosphate + 2 Isopentenyl diphosphate <=> all-trans-Hexaprenyl diphosphate + 2 Diphosphate (R09246, EC 2.5.1.82). Catalysed by hexaprenyl diphosphate synthase: SUSAZ_04575.
* Geranylgeranyl diphosphate => tritrans,heptacis-Undecaprenyl diphosphate. Geranylgeranyl diphosphate + 7 Isopentenyl diphosphate <=> 7 Diphosphate + tritrans,heptacis-Undecaprenyl diphosphate (R09730, EC 2.5.1.89). Catalysed by tritrans,polycis-undecaprenyl-diphosphate synthase [geranylgeranyl-diphosphate specific]: SUSAZ_03395.

Name of this pathway: Terpenoid backbone biosynthesis - Sulfolobus acidocaldarius SUSAZ
KEGG pathway sacs00900
Class: Metabolism > Metabolism of terpenoids and polyketides

Terpenoids, also known as isoprenoids, are a large class of natural products consisting of isoprene (C5) units. There are two biosynthetic pathways, the mevalonate pathway and the non-mevalonate pathway or the MEP/DOXP pathway, for the terpenoid building blocks: isopentenyl diphosphate (IPP) and dimethylallyl diphosphate (DMAPP). The action of prenyltransferases then generates higher-order building blocks: geranyl diphosphate (GPP), farsenyl diphosphate (FPP), and geranylgeranyl diphosphate (GGPP), which are the precursors of monoterpenoids (C10), sesquiterpenoids (C15), and diterpenoids (C20), respectively. Condensation of these building blocks gives rise to the precursors of sterols (C30) and carotenoids (C40). The MEP/DOXP pathway is absent in higher animals and fungi, but in green plants the MEP/DOXP and mevalonate pathways co-exist in separate cellular compartments. The MEP/DOXP pathway, operating in the plastids, is responsible for the formation of essential oil monoterpenes and linalyl acetate, some sesquiterpenes, diterpenes, and carotenoids and phytol. The mevalonate pathway, operating in the cytosol, gives rise to triterpenes, sterols, and most sesquiterpenes.

Modules complete in this genome
* C10-C20 isoprenoid biosynthesis, bacteria (M00364)
* C10-C20 isoprenoid biosynthesis, archaea (M00365)
* C5 isoprenoid biosynthesis, mevalonate pathway (M00095)
